A KEGG organism pathway
Organism: Rhopalosiphum maidis (corn leaf aphid) (Eukaryotes > Animals > Insects > other Insecta)
Derived from the reference map by orthology, which does not show that the pathway is active here.

## Reactions
* 2-Aminoethylphosphonate => CMP-2-aminoethylphosphonate. CTP + 2-Aminoethylphosphonate <=> Diphosphate + CMP-2-aminoethylphosphonate (R04247, EC 2.7.7.14). Catalysed by ethanolamine-phosphate cytidylyltransferase: Pect (113560532).
* CMP-2-aminoethylphosphonate => Diacylglyceryl-2-aminoethylphosphonate. CMP-2-aminoethylphosphonate + 1,2-Diacyl-sn-glycerol <=> CMP + Diacylglyceryl-2-aminoethylphosphonate (R04920, EC 2.7.8.1). Catalysed by ethanolaminephosphotransferase: 113548721; choline/ethanolamine phosphotransferase: bbc (113557302).
* N-Trimethyl-2-aminoethylphosphonate => CMP-N-trimethyl-2-aminoethylphosphonate. CTP + N-Trimethyl-2-aminoethylphosphonate <=> Diphosphate + CMP-N-trimethyl-2-aminoethylphosphonate (R02590, EC 2.7.7.15). Catalysed by choline-phosphate cytidylyltransferase: 113560900.
* CMP-N-trimethyl-2-aminoethylphosphonate => Diacylglyceryl-N-trimethyl-2-aminoethylphosphonate. CMP-N-trimethyl-2-aminoethylphosphonate + 1,2-Diacyl-sn-glycerol <=> CMP + Diacylglyceryl-N-trimethyl-2-aminoethylphosphonate (R04922, EC 2.7.8.2). Catalysed by choline/ethanolamine phosphotransferase: bbc.

Name of this pathway: Phosphonate and phosphinate metabolism - Rhopalosiphum maidis (corn leaf aphid)
KEGG pathway rmd00440
Class: Metabolism > Metabolism of other amino acids

Natural products containing carbon-phosphorous bonds, so-called C-P compounds, are derivatives of phosphonate and phosphinate with substitution of alkyl group for hydrogen of phosphorus-hydrogen bonds. C-P compounds have been found in many organisms, but only protists and bacteria, mostly Actinobacteria, have biosynthetic capacity. A common reaction in the biosynthetic pathway is C-P bond forming reaction from phosphoenolpyruvate (PEP) to phosphonopyruvate (PnPy) catalyzed by PEP phosphomutase. 2-Aminoethylphosphonate (AEP) is the most abundant C-P compound in the natural world. AEP derivatives include phosphonoprotein, phosphonoglycan, and phosphonolipid. Other known C-P compounds are bioactive substances used in medicine (antibiotics) and agriculture (herbicide) such as fosfomycin, FR-33289, rhizocticin, and bialaphos.
